Organism: Pyrus bretschneideri
Source: PlantRegMap
Method: promoter motif matches that lie in conserved elements or pass the FunTFBS conservation filter

Targets with a functional binding site (FunTFBS) (11):
Pbr010956.1 Pbr003194.1 Pbr006264.1 Pbr009587.1 Pbr008047.1 Pbr021305.1 Pbr006842.1 Pbr007318.1 Pbr008713.1 Pbr042566.1 Pbr031942.1

Targets with a motif in a conserved element (47):
Pbr000065.1, Pbr000396.1, Pbr000728.1, Pbr000752.1, Pbr001843.1, Pbr003197.1, Pbr003461.1, Pbr008740.1, Pbr009262.1, Pbr009708.1, Pbr010162.1, Pbr010511.1, Pbr010980.1, Pbr011176.1, Pbr011336.1, Pbr013213.1, Pbr013405.1, Pbr014751.1, Pbr015787.1, Pbr016224.1, Pbr016318.1, Pbr016932.1, Pbr018672.1, Pbr019798.1, Pbr022368.1,
Pbr023313.1, Pbr023430.1, Pbr025823.1, Pbr026527.1, Pbr028190.1, Pbr028191.1, Pbr028546.1, Pbr030481.1, Pbr031097.1, Pbr031321.1, Pbr032354.1, Pbr033266.1, Pbr033702.1, Pbr033804.1, Pbr034048.1, Pbr034574.1, Pbr034823.1, Pbr035093.1, Pbr036346.1, Pbr039799.1, Pbr040657.1, Pbr041116.1

Regulon: Pbr038694.1 targets
